One subsystem of EMBL GEMs Sulfitobacter mediterraneus KCTC 32188, a genome-scale metabolic model of Sulfitobacter mediterraneus KCTC 32188: 5 reactions and 4 genes.
The model file names no subsystems; reactions are grouped by the subsystem or pathway that their identifiers have in BiGG, VMH, KEGG or MetaCyc, so a group may be only a fragment of its pathway.

1. Nicotinate-mononucleotide adenylyltransferase, EC 6.3.5.1
   ATP + Deamino-NAD+ + L-Glutamine + H2O => AMP + L-Glutamate + H+ + NAD+ + Diphosphate  (cytosol)
   Genes: WP_025049545.1

2. Nicotinamide ribonucleotide phosphohydrolase, EC 3.1.3.5
   H2O + NMN => Phosphate + N Ribosylnicotinamide C11H15N2O5  (cytosol)
   Genes: WP_025048979.1 or WP_025049678.1

3. Purine nucleoside phosphorylase, EC 2.4.2.1
   Phosphate + N Ribosylnicotinamide C11H15N2O5 <=> H+ + Nicotinamide + Alpha-D-Ribose 1-phosphate  (cytosol)
   Genes: WP_025046585.1

4. Nicotinate D-ribonucleotide synthase (ATP), EC 2.7.1.173
   ATP + Nicotinate D-ribonucleoside => ADP + H+ + Nicotinate D-ribonucleotide  (cytosol)
   Genes: WP_025049678.1

5. 5'-nucleotidase, EC 3.1.3.5
   H2O + Nicotinate D-ribonucleotide => Phosphate + Nicotinate D-ribonucleoside  (cytosol)
   Genes: WP_025048979.1

Genes: WP_025049545.1, WP_025049678.1, WP_025048979.1, WP_025046585.1

Subsystem: NAD Metabolism